ACE inhibitor pathway
Sus scrofa pathway, WikiPathways WP554
This pathway was inferred from Homo sapiens pathway WP554.gpml (WP554_r139872) with a 81.0% conversion rate.
Classified as: signaling pathway; angiotensin signaling pathway; hypertension; ACE inhibitor drug pathway; mesangial cell

The core of this pathway was elucidated over a century ago and involves the conversion of angiotensinogen to angiotensin I (Ang I) by renin, its subsequent conversion to angiotensin II (Ang II) by angiotensin converting enzyme. Ang II activates the angiotensin II receptor type 1 to induce aldosterone synthesis, increasing water and salt resorption and potassium excretion in the kidney and increasing blood pressure.

Source: PharmGKB (https://www.pharmgkb.org/pathway/PA2023)

Proteins on this pathway have targeted assays available via the CPTAC Assay Portal

How the pathway is wired:
- ACE inhibitor inhibits ACE
- AGT leads to Angiotensin I (catalysed by REN)
- Angiotensin I is converted to Ang 1-9 (catalysed by ACE2)
- Angiotensin I is converted to Angiotensin II (catalysed by CMA1; PMID 18035185)
- Angiotensin I is converted to Angiotensin II (catalysed by ACE)
- Angiotensin I is converted to Angiotensin II (catalysed by CTSG; PMID 18035185)
- Ang 1-9 is converted to Ang 1-7
- Ang 1-7 is converted to Ang 1-5 (catalysed by ACE)
- Ang 1-7 binds MAS1
- Angiotensin II is converted to Ang 1-7 (catalysed by ACE2)
- Angiotensin II binds AGTR1
- Angiotensin II binds AGTR2
- AGTR1 leads to TFs (dashed line)
- TFs -> CYP11B2 (transcription/translation)
- REN leads to ATP6AP2
- ATP6AP2 leads to TFs (dashed line)
- TFs -> TGFB1 (transcription/translation)
- KNG1 is converted to Bradykinin (catalysed by ACE)
- Bradykinin binds BDKRB1
- Bradykinin binds BDKRB2
- BDKRB2 leads to Prostacyclin (dashed line)
- BDKRB2 leads to EDHF (dashed line)
- BDKRB2 leads to NOS3 (dashed line)
- Ca²⁺ leads to TFs (dashed line)
- Deoxycorticosterone is converted to Aldosterone (catalysed by CYP11B2)
- Aldosterone binds NR3C2

Members (17): CYP11B2, ACE2, TGFB1, ACE, NOS3, AGTR2, NR3C2, KNG1, MAS1, REN, BDKRB2, CMA1, CTSG, BDKRB1, AGT, AGTR1, ATP6AP2

Compounds: Bradykinin (HMDB0004246), Ang 1-9 (KEGG Compound C15851), Ang 1-7 (Chemspider 110354), Angiotensin II (HMDB0001035), ACE inhibitor (CHEBI:35457), Deoxycorticosterone (HMDB0000016), Aldosterone (HMDB0000037), Angiotensin I (PubChem-compound 3081372), Ca²⁺ (HMDB0000464), Prostacyclin (PubChem-compound 114805), Ang 1-5 (KEGG Compound C15852)

Diagram labels: Mesangial cells around blood vessels in the kidneys; Zona glomerulosa of the adrenal gland; Blood vessels
Literature for components:
- CYP11B2: PMID 15134803
- ACE2: PMID 18449520
- TGFB1: PMID 16374430
- AGTR2: PMID 18035185
- NR3C2: PMID 15134803, 18729003
- MAS1: PMID 18449520
- ACE: PMID 15174896
- Aldosterone: PMID 15134803
- ATP6AP2: PMID 18417113
References:
- Weir MR (2007) Effects of renin-angiotensin system inhibition on end-organ protection: can we do better? Clin Ther. PMID 18035185
- Batenburg WW et al. (2008) The (pro)renin receptor: a new addition to the renin-angiotensin system? Eur J Pharmacol. PMID 18417113
- Bassett MH et al. (2004) The regulation of aldosterone synthase expression. Mol Cell Endocrinol. PMID 15134803
- Maron BA et al. (2008) Mineralocorticoid receptor antagonists and endothelial function. Curr Opin Investig Drugs. PMID 18729003
- Athyros VG et al. (2007) Angiotensin II reactivation and aldosterone escape phenomena in renin-angiotensin-aldosterone system blockade: is oral renin inhibition the solution? Expert Opin Pharmacother. PMID 17376010
- Ferreira AJ et al. (2008) Are we poised to target ACE2 for the next generation of antihypertensives? J Mol Med. PMID 18449520
- Schwartz GL et al. (2004) Pharmacogenetics of antihypertensive drug responses. Am J Pharmacogenomics. PMID 15174896
- Huang Y et al. (2006) Renin increases mesangial cell transforming growth factor-beta1 and matrix proteins through receptor-mediated, angiotensin II-independent mechanisms. Kidney Int. PMID 16374430
- Hamming I et al. (2007) The emerging role of ACE2 in physiology and disease. J Pathol. PMID 17464936
- McDowell SE et al. (2006) Systematic review and meta-analysis of ethnic differences in risks of adverse reactions to drugs used in cardiovascular medicine. BMJ. PMID 16679330